One subsystem of 198815.4 (emmamglass/ProbioticsAndWomensHealth), a genome-scale metabolic model of Vibrio superstes: 3 reactions and 3 genes.
The model file names no subsystems; reactions are grouped by the subsystem or pathway that their identifiers have in BiGG, VMH, KEGG or MetaCyc, so a group may be only a fragment of its pathway.
The model names genes by KEGG entries, such as mll:B1R94_06430. These are probably homologs, not this organism's own genes.

reaction | equation | compartment | EC | gene rule | PMID
Cholesterol:Nad+ 3-Oxidoreductase | Cholesterol + NAD ⇌ Cholestenone + NADH + H+ | cytosol | 1.1.1.145, 5.3.3.1 | mll:B1R94_06430 | -
5-androstene-3,17-dione delta5-delta4-isomerase | 5-Androstene-3,17-dione ⇌ Androstenedione | cytosol | 5.3.3.1 | thu:AC731_018315 | -
3-Hydroxy-9,10-Secoandrosta-1,3,5(10)-Triene-9,17-Dione,Fmnh2:Oxygen Oxidoreductase | 3-HSA + O2 + FMNH2 → 3,4-Dihydroxy-9,10-secoandrosta-1,3,5(10)-triene-9,17-dione + H2O + FMN | cytosol | 1.14.14.12 | mmal:CKJ54_02425 | -

Genes: mll:B1R94_06430, thu:AC731_018315, mmal:CKJ54_02425

Subsystem: Steroid degradation